L-methionine biosynthesis via de novo pathway in Mogibacterium timidum

Class: Amino-acid biosynthesis. Proteins placed by automatic annotation (unreviewed entries).

Sub-pathway: L-homoserine from L-aspartate
Step 1 of 3: aspartate kinase (EC 2.7.2.4). Genes: HW270_03405 (A0A7Y8VR78)
  L-aspartate + ATP = 4-phospho-L-aspartate + ADP [RHEA:23776]
Step 2 of 3: aspartate-semialdehyde dehydrogenase (EC 1.2.1.11). Genes: asd (HW270_03400, A0A7Y8VRL1)
  L-aspartate 4-semialdehyde + phosphate + NADP(+) = 4-phospho-L-aspartate + NADPH + H(+) [RHEA:24284]
Step 3 of 3: homoserine dehydrogenase (EC 1.1.1.3). Genes: HW270_03410 (A0A7Y8VR45)
  L-homoserine + NADP(+) = L-aspartate 4-semialdehyde + NADPH + H(+) [RHEA:15761]

Sub-pathway: O-acetyl-L-homoserine from L-homoserine
Step 1 of 1: homoserine O-acetyltransferase (EC 2.3.1.31). Genes: metA (HW270_04275, A0A7Y8VRN9)
  L-homoserine + acetyl-CoA = O-acetyl-L-homoserine + CoA [RHEA:13701]
